Coenzyme A biosynthesis in Algoriphagus machipongonensis

Class: Cofactor biosynthesis. Proteins placed by automatic annotation (unreviewed entries).

Sub-pathway: CoA from (R)-pantothenate
Step 1 of 5: pantothenate kinase (EC 2.7.1.33). Genes: coaX (ALPR1_00485, A3HU50), coaX (ALPR1_03280, A3HVQ9)
  (R)-pantothenate + ATP = (R)-4'-phosphopantothenate + ADP + H(+) [RHEA:16373]
Step 3 of 5: phosphopantothenoylcysteine decarboxylase (EC 4.1.1.36); phosphopantothenate--cysteine ligase (CTP) (EC 6.3.2.5). Genes: coaBC (ALPR1_19368, A3HXA5)
  N-[(R)-4-phosphopantothenoyl]-L-cysteine + H(+) = (R)-4'-phosphopantetheine + CO2 [RHEA:16793]
  (R)-4'-phosphopantothenate + L-cysteine + CTP = N-[(R)-4-phosphopantothenoyl]-L-cysteine + CMP + diphosphate + H(+) [RHEA:19397]
Step 4 of 5: pantetheine-phosphate adenylyltransferase (EC 2.7.7.3). Genes: coaD (ALPR1_14669, A3I085)
  (R)-4'-phosphopantetheine + ATP + H(+) = 3'-dephospho-CoA + diphosphate [RHEA:19801]
Step 5 of 5: dephospho-CoA kinase (EC 2.7.1.24). Genes: coaE (ALPR1_20673, A3HY16)
  3'-dephospho-CoA + ATP = ADP + CoA + H(+) [RHEA:18245]
